Nitrogen metabolism in Metarhizium anisopliae BRIP 53293

Class: Energy metabolism. Proteins placed by automatic annotation (unreviewed entries).

Member: glutamate synthase (NADH) (EC 1.4.1.14). Genes: H634G_02888 (A0A0D9P664)
  2 L-glutamate + NAD(+) = L-glutamine + 2-oxoglutarate + NADH + H(+) [RHEA:13753]
